A KEGG organism pathway
Organism: Paralysiella testudinis (Prokaryotes > Bacteria > Betaproteobacteria > Paralysiella)
Genes are placed on KEGG's reference pathway by orthology. The organism may not use every step.

Reaction sequence 1 (genes listed for only part of it):
Step 1: GTP => 2,5-Diamino-6-(5-phospho-D-ribosylamino)pyrimidin-4(3H)-one. GTP + 4 H2O <=> Formate + 2,5-Diamino-6-(5-phospho-D-ribosylamino)pyrimidin-4(3H)-one + 2 Orthophosphate (R00425, EC 3.5.4.25). Catalysed by GTP cyclohydrolase II: ribA (JQU52_09620); 3,4-dihydroxy 2-butanone 4-phosphate synthase / GTP cyclohydrolase II: ribB (JQU52_12045).
Step 2: 2,5-Diamino-6-(5-phospho-D-ribosylamino)pyrimidin-4(3H)-one => 5-Amino-6-(5'-phosphoribosylamino)uracil. 2,5-Diamino-6-(5-phospho-D-ribosylamino)pyrimidin-4(3H)-one + H2O <=> 5-Amino-6-(5'-phosphoribosylamino)uracil + Ammonia (R03459, EC 3.5.4.26). Catalysed by diaminohydroxyphosphoribosylaminopyrimidine deaminase / 5-amino-6-(5-phosphoribosylamino)uracil reductase: ribD (JQU52_10455).
Step 3: 5-Amino-6-(5'-phosphoribosylamino)uracil => 5-Amino-6-(5'-phospho-D-ribitylamino)uracil. 5-Amino-6-(5'-phospho-D-ribitylamino)uracil + NADP+ <=> 5-Amino-6-(5'-phosphoribosylamino)uracil + NADPH + H+ (R03458, EC 1.1.1.193). Catalysed by diaminohydroxyphosphoribosylaminopyrimidine deaminase / 5-amino-6-(5-phosphoribosylamino)uracil reductase: ribD.
Step 4: 5-Amino-6-(5'-phospho-D-ribitylamino)uracil => 5-Amino-6-(1-D-ribitylamino)uracil. Reaction R07280. No gene is listed for this step.
Step 5: New starting compound: D-Ribulose 5-phosphate => L-3,4-Dihydroxybutan-2-one 4-phosphate. D-Ribulose 5-phosphate <=> L-3,4-Dihydroxybutan-2-one 4-phosphate + Formate (R07281, EC 4.1.99.12). Catalysed by 3,4-dihydroxy 2-butanone 4-phosphate synthase / GTP cyclohydrolase II: ribB.
Step 6: 5-Amino-6-(1-D-ribitylamino)uracil + L-3,4-Dihydroxybutan-2-one 4-phosphate => 6,7-Dimethyl-8-(D-ribityl)lumazine. 5-Amino-6-(1-D-ribitylamino)uracil + L-3,4-Dihydroxybutan-2-one 4-phosphate <=> 6,7-Dimethyl-8-(D-ribityl)lumazine + 2 H2O + Orthophosphate (R04457, EC 2.5.1.78). Catalysed by 6,7-dimethyl-8-ribityllumazine synthase: JQU52_12070.
Step 7: 6,7-Dimethyl-8-(D-ribityl)lumazine => Riboflavin. 2 6,7-Dimethyl-8-(D-ribityl)lumazine <=> Riboflavin + 5-Amino-6-(1-D-ribitylamino)uracil (R00066, EC 2.5.1.9). Catalysed by riboflavin synthase: JQU52_12035.
Step 8: Riboflavin => FMN. ATP + Riboflavin <=> ADP + FMN (R00549, EC 2.7.1.26). Catalysed by riboflavin kinase / FMN adenylyltransferase: ribF (JQU52_00555).
Step 9: FMN => FAD. ATP + FMN <=> Diphosphate + FAD (R00161, EC 2.7.7.2). Catalysed by riboflavin kinase / FMN adenylyltransferase: ribF.

Further reactions:
  FMN => Reduced FMN. Reduced FMN + NAD+ <=> FMN + NADH + H+ (R05705, EC 1.5.1.36, 1.5.1.39). Catalysed by flavin reductase (NADH): hpaC (JQU52_00055); FMN reductase [NAD(P)H]: JQU52_06960.
  Dimethylallyl phosphate + Reduced FMN => Prenylated FMNH2. Dimethylallyl phosphate + Reduced FMN <=> Prenylated FMNH2 + Orthophosphate (R11225, EC 2.5.1.129). Catalysed by flavin prenyltransferase: JQU52_12855.
  FMN => Reduced FMN. Reduced FMN + NADP+ <=> FMN + NADPH + H+ (R05706, EC 1.5.1.39). Catalysed by FMN reductase [NAD(P)H]: JQU52_06960.
  Riboflavin => Reduced riboflavin. Reduced riboflavin + NAD+ <=> Riboflavin + NADH + H+ (R09750, EC 1.5.1.36). Catalysed by flavin reductase (NADH): hpaC.
  FAD => FADH2. FADH2 + NAD+ <=> FAD + NADH + H+ (R09748, EC 1.5.1.36). Catalysed by flavin reductase (NADH): hpaC.
  Dimethylallyl diphosphate => Dimethylallyl phosphate. Dimethylallyl diphosphate + H2O <=> Dimethylallyl phosphate + Orthophosphate (R12896, EC 3.6.1.-). Catalysed by ADP-ribose diphosphatase: JQU52_06770.

This pathway is Riboflavin metabolism - Paralysiella testudinis.
KEGG pathway ptes00740
Class: Metabolism > Metabolism of cofactors and vitamins
